A KEGG organism pathway
Organism: Corynebacterium axilliensis (Prokaryotes > Bacteria > Actinomycetota > Corynebacterium)
Genes are placed on KEGG's reference pathway by orthology. The organism may not use every step.
Only part of this genome's gene assignments is listed here.

[Reaction sequence 1 (genes listed for only part of it)]
1. D-Fructose 6-phosphate => D-Glucosamine 6-phosphate. L-Glutamine + D-Fructose 6-phosphate <=> L-Glutamate + D-Glucosamine 6-phosphate (R00768, EC 2.6.1.16). Catalysed by glutamine---fructose-6-phosphate transaminase (isomerizing): glmS (ACKFR8_11190).
2. D-Glucosamine 6-phosphate <=> alpha-D-Glucosamine 1-phosphate. Reaction R02060.
3. alpha-D-Glucosamine 1-phosphate => N-Acetyl-alpha-D-glucosamine 1-phosphate. Acetyl-CoA + alpha-D-Glucosamine 1-phosphate <=> CoA + N-Acetyl-alpha-D-glucosamine 1-phosphate (R05332, EC 2.3.1.157). Catalysed by bifunctional UDP-N-acetylglucosamine pyrophosphorylase / glucosamine-1-phosphate N-acetyltransferase: glmU (ACKFR8_00795).
4. N-Acetyl-alpha-D-glucosamine 1-phosphate => UDP-N-acetyl-alpha-D-glucosamine. UTP + N-Acetyl-alpha-D-glucosamine 1-phosphate <=> Diphosphate + UDP-N-acetyl-alpha-D-glucosamine (R00416, EC 2.7.7.23). Catalysed by bifunctional UDP-N-acetylglucosamine pyrophosphorylase / glucosamine-1-phosphate N-acetyltransferase: glmU.
5. UDP-N-acetyl-alpha-D-glucosamine => UDP-N-acetyl-3-(1-carboxyvinyl)-D-glucosamine. Phosphoenolpyruvate + UDP-N-acetyl-alpha-D-glucosamine <=> UDP-N-acetyl-3-(1-carboxyvinyl)-D-glucosamine + Orthophosphate (R00660, EC 2.5.1.7). Catalysed by UDP-N-acetylglucosamine 1-carboxyvinyltransferase: murA (ACKFR8_06765).
6. UDP-N-acetyl-3-(1-carboxyvinyl)-D-glucosamine => UDP-N-acetylmuramate. Reaction R03191 or R03192.

[Further reactions]
* alpha-D-Glucose 6-phosphate <=> D-Glucose 1-phosphate. D-Glucose 1-phosphate <=> alpha-D-Glucose 6-phosphate (R00959, EC 5.4.2.2). Catalysed by phosphoglucomutase: pgm (ACKFR8_06705).
* UDP-glucose <=> UDP-alpha-D-galactose (R00291, EC 5.1.3.2). Catalysed by UDP-glucose 4-epimerase: galE (ACKFR8_03755).

The pathway described above: Amino sugar and nucleotide sugar metabolism - Corynebacterium axilliensis
KEGG pathway caxi00520
Class: Metabolism > Glycan biosynthesis and metabolism

[Modules complete in this genome]
* UDP-GlcNAc biosynthesis, prokaryotes, Fru-6P => UDP-GlcNAc (M00909)
* UDP-MurNAc biosynthesis, Fru-6P => UDP-MurNAc (M00995)
* UDP-Galf biosynthesis, UDP-Glc => UDP-Galf (M01004)
